One subsystem of 2341083.3 (emmamglass/ProbioticsAndWomensHealth), a genome-scale metabolic model of Mycobacterium innocens: 8 reactions and 70 genes.
The model file names no subsystems; reactions are grouped by the subsystem or pathway that their identifiers have in BiGG, VMH, KEGG or MetaCyc, so a group may be only a fragment of its pathway.
The model names genes by KEGG entries, such as mjl:Mjls_4405. These are probably homologs, not this organism's own genes.

- Triglyceride + CoA <=> 1,2-Diacyl-sn-glycerol + Acyl-CoA in the cytosol. Acyl-Coa:1,2-Diacyl-Sn-Glycerol O-Acyltransferase (EC 2.3.1.20), encoded by mjl:Mjls_4405 or myn:MyAD_17800 or mhad:B586_12985 or mkn:MKAN_25895 or mkn:MKAN_16620 or mkn:MKAN_12945 or mkn:MKAN_11475 or mkn:MKAN_14190 or mkn:MKAN_03610 or mkn:MKAN_26845 or mkn:MKAN_24280 or rcr:NCTC10994_00775 or mkn:MKAN_03100 or abai:IMCC26256_11883 or mkn:MKAN_26905 or mkn:MKAN_15880 or mkn:MKAN_05560 or mkn:MKAN_22960 or mgro:FZ046_18650 or mit:OCO_31970 or mkn:MKAN_20455 or mkn:MKAN_13680 or mkn:MKAN_25925 or mkn:MKAN_21475 or mkn:MKAN_09020 or mkn:MKAN_23910 or mfj:MFLOJ_45780 or rhs:A3Q41_00978 or mkn:MKAN_03750 or mva:Mvan_2954 or myn:MyAD_11260 or mkn:MKAN_13770 or mmae:MMARE11_24860 or mkn:MKAN_22420 or mkn:MKAN_00070 or mkn:MKAN_00750.
- H2O + 1,2-Diacyl-sn-glycerol <=> Carboxylic acid + Glyceride + H+ in the cytosol. Diacylglycerol Acylhydrolase (EC 3.1.1.3, 3.1.1.79), encoded by mcz:BN45_60087 or mli:MULP_01676 or mtu:Rv3097c or mkn:MKAN_22565 or rhs:A3Q41_01124 or spzr:G5C33_18050 or mmi:MMAR_1547 or mcz:BN45_60086 or mmae:MMARE11_14600 or mkn:MKAN_22530 or mcx:BN42_41116.
- H2O + Glyceride <=> Carboxylic acid + H+ + Glycerol in the cytosol. Monoacylglycerol Acylhydrolase (EC 3.1.1.23, 3.1.1.79), encoded by dsw:QR90_11770 or rhw:BFN03_00240.
- ATP + Glycerol <=> ADP + H+ + Glycerol-3-phosphate in the cytosol. ATP:glycerol 3-phosphotransferase (EC 2.7.1.30), encoded by mkn:MKAN_13295.
- Glycerol-3-phosphate + H2O => Glycerol + Phosphate in the cytosol. Sn-Glycerol-3-Phosphate Phosphohydrolase (EC 3.1.3.21), encoded by mkn:MKAN_28340 or npe:Natpe_1752 or mhib:MHIB_13000.
- ATP + 1,2-Diacyl-sn-glycerol <=> ADP + H+ + 1,2-diacyl-sn-glycerol 3-phosphate in the cytosol. ATP:1,2-diacylglycerol 3-phosphotransferase (EC 2.7.1.107), encoded by mkn:MKAN_03390 or hyz:AXW84_12605 or kqi:F1D05_07985 or bcn:Bcen_1660 or ade:Adeh_3690.
- H2O + Triglyceride <=> 1,2-Diacyl-sn-glycerol + Fatty acid + H+ in the cytosol. Triacylglycerol acylhydrolase (EC 3.1.1.3), encoded by mcz:BN45_60087 or mli:MULP_01676 or mtu:Rv3097c or mkn:MKAN_22565 or rhs:A3Q41_01124 or spzr:G5C33_18050 or mmi:MMAR_1547 or mcz:BN45_60086 or mmae:MMARE11_14600 or mkn:MKAN_22530 or mcx:BN42_41116.
- D-Glyceraldehyde + H2O + NAD => NADH + 2 H+ + Glycerate in the cytosol. D-Glyceraldehyde:Nad+ Oxidoreductase (EC 1.2.1.3), encoded by mjd:JDM601_3733 or mkn:MKAN_20970 or mkn:MKAN_05790 or mkn:MKAN_16665 or mkn:MKAN_22845 or mkn:MKAN_09825 or mkn:MKAN_07165 or mkn:MKAN_16070 or mkn:MKAN_11260 or mkn:MKAN_07650 or bxe:Bxe_A0172 or mjd:JDM601_3806.

Subsystem: Glycerolipid metabolism